Lipoprotein biosynthesis (N-acyl transfer) in Roseovarius atlanticus

Class: Protein modification. Proteins placed by automatic annotation (unreviewed entries).

Member: apolipoprotein N-acyltransferase (EC 2.3.1.269). Genes: lnt (XM53_21845, A0A0T5NNT4), lnt (XM53_19945, A0A0T5NPM9), lnt (XM53_03455, A0A0T5P133)
  N-terminal S-1,2-diacyl-sn-glyceryl-L-cysteinyl-[lipoprotein] + a glycerophospholipid = N-acyl-S-1,2-diacyl-sn-glyceryl-L-cysteinyl-[lipoprotein] + a 2-acyl-sn-glycero-3-phospholipid + H(+) [RHEA:48228]
